Pathway: Benzoate degradation - Clostridium sp. AWRP
KEGG pathway clos00362
Organism: Clostridium sp. AWRP (Prokaryotes > Bacteria > Clostridia > Clostridium)
The steps and any description are KEGG's general ones. This genome's genes are matched to them by orthology.
Class: Metabolism > Xenobiotics biodegradation and metabolism

Reactions
2-Hydroxymuconate <=> gamma-Oxalocrotonate (R03966, EC 5.3.2.6). Catalysed by 4-oxalocrotonate tautomerase: DMR38_16345, DMR38_19210.
2-Carboxy-2,5-dihydro-5-oxofuran-2-acetate <=> 2-Oxo-2,3-dihydrofuran-5-acetate. 2-Carboxy-2,5-dihydro-5-oxofuran-2-acetate <=> 2-Oxo-2,3-dihydrofuran-5-acetate + CO2 (R03470, EC 4.1.1.44). Catalysed by 4-carboxymuconolactone decarboxylase: DMR38_07195, DMR38_13270.
Acetoacetyl-CoA => Acetyl-CoA. 2 Acetyl-CoA <=> CoA + Acetoacetyl-CoA (R00238, EC 2.3.1.9). Catalysed by acetyl-CoA C-acetyltransferase: DMR38_14755.
Glutaconyl-1-CoA => Crotonoyl-CoA. Glutaconyl-1-CoA <=> Crotonoyl-CoA + CO2 (R03028, EC 1.3.8.6, 7.2.4.5). Catalysed by carboxybiotin decarboxylase: DMR38_02885, DMR38_13080; glutaconyl-CoA/methylmalonyl-CoA decarboxylase subunit gamma: DMR38_02880, DMR38_13085; glutaconyl-CoA/methylmalonyl-CoA decarboxylase subunit delta: DMR38_13090.
